Organism: Nelumbo nucifera
Source: SacredlotusCyc enzyme list, placed on PMN pathways by enzyme name (computationally predicted pathway/genome database)

Steps:
1. chorismate => prephenate (EC 5.4.99.5)
   enzyme: chorismate mutase, encoded by LOC104598032, LOC104598462, LOC104603298
2. prephenate + L-aspartate <=> L-arogenate + oxaloacetate (EC 2.6.1.78)
   no enzyme is linked to this step in the database
3. prephenate + L-glutamate <=> L-arogenate + 2-oxoglutarate (EC 2.6.1.79)
   no enzyme is linked to this step in the database
   follows step 1
4. L-arogenate + NAD+ => L-tyrosine + CO2 + NADH (EC 1.3.1.43)
   enzyme: arogenate dehydrogenase, encoded by LOC104592542, LOC104610673, LOC104611605, LOC104613112, LOC104602503, LOC104588604
   follows step 2

Genes (9): LOC104598032, LOC104598462, LOC104603298, LOC104592542, LOC104610673, LOC104611605, LOC104613112, LOC104602503, LOC104588604

The pathway described above is: L-tyrosine biosynthesis III

Identifier: PWY-6120
Pathway class: L-tyrosine Biosynthesis
Expected taxonomic range: Embryophyta; Fungi; Bacteria
References: PMID 12354106, 4206476, 4379953, 15171683, 2590341

Summary (from the reference record of this pathway):
General Background The three aromatic amino acids, L-tryptophan, L-tyrosine, and L-phenylalanine, derived from the common precursor chorismate, are constituents of proteins, and precursors of many plant secondary metabolites. Two steps are required for conversion of prephenate to L-tyrosine: a dehydrogenation/decarboxylation and a transamination. Two possible routes for this conversion are known. In the route described in tyrosine biosynthesis I the decarboxylation occurs first, resulting in the intermediate 4-hydroxyphenylpyruvate, followed by a transamination to L-tyrosine. In the second route, described here, transamination occurs first, resulting in formation of L-arogenate, which is subsequently decarboxylated to L-tyrosine. While the first route has been confirmed in many microorganisms, including E.coli and yeast, some other bacteria, including cyanobacteria, as well as many plants, employ the arogenate route [PMID 4206476, 3298985]. The two routes have been reported to co-exist in many microorganisms. In addition, the 4-hydroxyphenylpyruvate route cannot be completely ruled out for plants based on these facts: 1) early studies detected prephenate dehydrogenase activity in mung bean shoots [PMID 4379953]. 2) the Arabidopsis arogenate dehydrogenase TyrAAT2 presents a weak prephenate dehydrogenase activity [PMID 12354106], even though the high Km for prephenate and low specific activity of prephenate dehydrogenase reaction indicates the reaction is unlikely physiologically significant. Two types of arogenate dehydrogenase are known, that utilze either NADP+ or NAD+. These two types are described by the pathways tyrosine biosynthesis II and tyrosine biosynthesis III, respectively. About This Pathway The two key reactions in this pathway are catalyzed by the enzymes prephenate aminotransferase and arogenate dehydrogenase, respectively. Arogenate is the branch-point and the immediate precursor for the synthesis of both tyrosine and phenylalanine. Arogenate dehydrogenase is the key enzyme channeling arogenate towards tyrosine synthesis. Its activity is strongly feedback inhibited by tyrosine. The Arabidopsis arogenate dehydrogenase [PMID 12354106], as well as the enzyme from the cyanobacterium Synechocystis sp. PCC 6803 [PMID 15171683], are strictly NADP-dependent (see tyrosine biosynthesis II). The enzymes from maize and the actinobacterium Actinoplanes missouriensis [PMID 2590341] are strictly NAD-dependent.
